EMBL GEMs Clostridium neonatale LCDC no 99 A 005: Folate biosynthesis
Organism: Clostridium neonatale LCDC no 99 A 005
3 reactions.
The model file names no subsystems; reactions are grouped by the subsystem or pathway that their identifiers have in BiGG, VMH, KEGG or MetaCyc, so a group may be only a fragment of its pathway.

1. Dihydroneopterin aldolase (DHNPA_1)
   Dihydroneopterin => Glycolaldehyde + 2 Amino 4 hydroxy 6 hydroxymethyl 7 8 dihydropteridine  (cytosol)

2. Dihydropteroate synthase (DHPS)
   4-Aminobenzoate + 2 Amino 4 hydroxy 6 hydroxymethyl 7 8 dihydropteridine => Dihydropteroate + H2O  (cytosol)

3. PABB, EC 2.6.1.85
   Chorismate + Ammonium => 4-amino-4-deoxychorismate + H2O  (cytosol)